Clusters of the STRING functional association network
Organism: Macaca mulatta
Each line gives the genes, then the name.

FBXO4, FBXW7, BTRC, SKP1-2, CUL1, FBXO2 -> Mixed, incl. Parkin-FBXW7-Cul1 ubiquitin ligase complex, and D domain of beta-TrCP
PHLPP2, TRIB3, AKT3, AKT2, AKT1, PHLPP1 -> Protein Kinase B, pleckstrin homology domain, and Serine/threonine phosphatases, family 2C, catalytic domain
TSC2, TBC1D7, TSC1, RPS6KA1, RPS6KA2, RPS6KA6, DDIT4 -> TSC1-TSC2 complex, and Ribosomal S6 kinase, N-terminal catalytic domain
NPRL3, ITFG2, SESN3, KPTN, LAMTOR5, RRAGA, SEC13, SESN2, WDR59, RRAGC, SZT2, FNIP2, SLC38A9, ANAPC15, CASTOR2, BMT2, YWHAH, MIOS, RRAGD, LAMTOR3, WDR24, NPRL2, RRAGB, C11H12orf66, LAMTOR2, FLCN, SESN1, ENSMMUP00000078044, LAMTOR4 -> Regulation of TORC1 signaling, and Ragulator complex
NPRL3, ITFG2, SESN3, KPTN, SEC13, SESN2, WDR59, SZT2, YWHAH, MIOS, WDR24, NPRL2, C11H12orf66, SESN1 -> Seh1-associated complex, and KICSTOR complex
NPRL3, SEC13, WDR59, YWHAH, MIOS, WDR24, NPRL2 -> Seh1-associated complex
LAMTOR5, RRAGA, RRAGC, SLC38A9, ANAPC15, RRAGD, LAMTOR3, RRAGB, LAMTOR2, LAMTOR4 -> Ragulator complex, and Gtr1/RagA G protein
LAMTOR5, SLC38A9, ANAPC15, LAMTOR3, LAMTOR2 -> Ragulator complex
SETD7, USP7, ELAVL1, CAB39, PRKAA2, PRKAB2, CAB39L, PRKAG1, STRADB, PRKAG3, STK11, TTC33, FOXO3, SIRT1, FOXO1, SGK2, FOXO4, FOXO6, LOC703700, PPM1N, STRADA, PPM1A, PRKAG2, EEF2K, TSSK3, PRKAB1 -> Energy dependent regulation of mTOR by LKB1-AMPK, and FOXO protein, transactivation domain
ELAVL1, CAB39, PRKAA2, PRKAB2, CAB39L, PRKAG1, STRADB, PRKAG3, STK11, TTC33, STRADA, PRKAG2, EEF2K, PRKAB1 -> Nucleotide-activated protein kinase complex, and Mo25-like
PRKAA2, PRKAB2, PRKAG1, TTC33, PRKAG2, PRKAB1 -> Nucleotide-activated protein kinase complex
CAB39, CAB39L, STRADB, STK11, STRADA -> Mo25-like, and STE20-related kinase adapter protein alpha/beta-like
SETD7, USP7, FOXO3, SIRT1, FOXO1, FOXO4 -> FOXO protein, transactivation domain, and eNoSc complex
FAM131A, MAP3K21, TESK1, PPM1D, ILKAP, PP2D1, MAP3K15, PIM2, LOC719232, ENSMMUP00000073690, COIL -> Mixed, incl. Serine/threonine-protein kinase pim-1/2/3, and Protein phosphatase 2C family
MAP3K21, TESK1, PPM1D, PIM2, LOC719232 -> Serine/threonine-protein kinase pim-1/2/3, and Mitogen-activated protein (MAP) kinase kinase kinase, MLK1-4
DMXL2, ATP6V1B1, WDR91, WDR81, ATP6V1E2, ERMP1, LOC114677611, ATP6V0A2, F7E5P0_MACMU, REN, ATP6V1G3, WDR7, PPA2, ROGDI, DMXL1, MEAK7, ATP6V1A, ATP6V1D, ATP6V0A1, TCIRG1, ATP6V1H, PPA1, ATP6V1E1, CNST, ATP6AP2, LOC712644, ATP6V1C1, ATP6V1G1, ATP12A, ATP6V0D1, ATP6V1B2, ATP4A, ATP6V1C2, EGK_14116, ATP6AP1, LOC114669790, ATP6V0E1, ATP6AP1L, LIM2, ATP6V0A4, TMEM199, ENSMMUP00000070787, TOR1AIP1, ATP6V1G2, ENSMMUP00000072478, CHST14, ATP6V0D2, LOC107000847, ATP4B, LHPP -> Proton-transporting V-type ATPase complex, and P-type potassium:proton transporter activity
DMXL2, ATP6V1B1, ATP6V1E2, LOC114677611, ATP6V0A2, F7E5P0_MACMU, REN, ATP6V1G3, WDR7, PPA2, ROGDI, DMXL1, MEAK7, ATP6V1A, ATP6V1D, ATP6V0A1, TCIRG1, ATP6V1H, PPA1, ATP6V1E1, CNST, ATP6AP2, LOC712644, ATP6V1C1, ATP6V1G1, ATP12A, ATP6V0D1, ATP6V1B2, ATP4A, ATP6V1C2, EGK_14116, ATP6AP1, LOC114669790, ATP6V0E1, ATP6AP1L, LIM2, ATP6V0A4, TMEM199, ENSMMUP00000070787, ATP6V1G2, ENSMMUP00000072478, ATP6V0D2, LOC107000847, ATP4B, LHPP -> Proton-transporting V-type ATPase complex, and P-type potassium:proton transporter activity
ATP6V1B1, ATP6V1E2, LOC114677611, ATP6V0A2, F7E5P0_MACMU, REN, ATP6V1G3, PPA2, MEAK7, ATP6V1A, ATP6V1D, ATP6V0A1, TCIRG1, ATP6V1H, PPA1, ATP6V1E1, CNST, ATP6AP2, LOC712644, ATP6V1C1, ATP6V1G1, ATP12A, ATP6V0D1, ATP6V1B2, ATP4A, ATP6V1C2, EGK_14116, ATP6AP1, LOC114669790, ATP6V0E1, LIM2, ATP6V0A4, ENSMMUP00000070787, ATP6V1G2, ENSMMUP00000072478, ATP6V0D2, LOC107000847, ATP4B, LHPP -> Pyrophosphate hydrolysis-driven proton transmembrane transporter activity, and Pyrophosphate hydrolysis
ATP6V1B1, ATP6V1E2, LOC114677611, ATP6V0A2, F7E5P0_MACMU, REN, ATP6V1G3, MEAK7, ATP6V1A, ATP6V1D, ATP6V0A1, TCIRG1, ATP6V1H, ATP6V1E1, CNST, ATP6AP2, LOC712644, ATP6V1C1, ATP6V1G1, ATP6V0D1, ATP6V1B2, ATP6V1C2, EGK_14116, ATP6AP1, LOC114669790, ATP6V0E1, LIM2, ATP6V0A4, ENSMMUP00000070787, ATP6V1G2, ENSMMUP00000072478, ATP6V0D2, LOC107000847 -> Proton-transporting V-type ATPase complex
ATP6V1B1, ATP6V1E2, LOC114677611, ATP6V0A2, F7E5P0_MACMU, ATP6V1G3, ATP6V1A, ATP6V1D, ATP6V0A1, TCIRG1, ATP6V1H, ATP6V1E1, CNST, LOC712644, ATP6V1C1, ATP6V1G1, ATP6V0D1, ATP6V1B2, ATP6V1C2, EGK_14116, ATP6AP1, ATP6V0E1, LIM2, ATP6V0A4, ENSMMUP00000070787, ATP6V1G2, ATP6V0D2, LOC107000847 -> Insulin receptor recycling
ATP6V1B1, ATP6V1E2, LOC114677611, ATP6V0A2, ATP6V1G3, ATP6V1A, ATP6V1D, ATP6V0A1, TCIRG1, ATP6V1H, ATP6V1E1, ATP6V1C1, ATP6V1G1, ATP6V0D1, ATP6V1B2, ATP6V1C2, EGK_14116, ATP6AP1, ATP6V0E1, ATP6V0A4, ATP6V1G2, ATP6V0D2, LOC107000847 -> ATPase-coupled ion transmembrane transporter activity
ATP6V1B1, ATP6V1E2, LOC114677611, ATP6V0A2, ATP6V1A, ATP6V1D, ATP6V0A1, TCIRG1, ATP6V1H, ATP6V1E1, ATP6V1C1, ATP6V1G1, ATP6V0D1, ATP6V1B2, ATP6AP1, ATP6V0A4, ATP6V1G2, ATP6V0D2 -> Collecting duct acid secretion
ATP6V1B1, ATP6V1E2, ATP6V1A, ATP6V1D, ATP6V1H, ATP6V1E1, ATP6V1C1, ATP6V1G1, ATP6V1B2, ATP6V1G2 -> Proton-transporting V-type ATPase, V1 domain
ATP6V1A, ATP6V1H, ATP6V1E1, ATP6V1C1, ATP6V1B2 -> Proton-transporting V-type ATPase, V1 domain
LOC114677611, ATP6V0A1, ATP6V0D1, ATP6AP1, ATP6V0A4, ATP6V0D2 -> Vacuolar proton-transporting V-type ATPase, V0 domain, and V-type ATPase subunit C/d
FBXO33, FBXL22, FBXL13, FBXO47, FBXO32, FBXW10, ECT2L, FBXO25, FBXL15, FBXO48, FBXL20, LRRC29 -> Mixed, incl. F-box only protein 25/32, and F-box domain
FBXL22, FBXL13, FBXO47, FBXW10, ECT2L, FBXL15, FBXO48 -> Mixed, incl. F-box domain, and F-box only protein FBXO9/FBXO48
PPA2, PPA1, ATP12A, ATP4A, ATP4B, LHPP -> P-type potassium:proton transporter activity, and Pyrophosphate hydrolysis
WDR91, WDR81, ERMP1, TOR1AIP1, CHST14 -> Torsin-1A-interacting protein 1/2, and Extrinsic component of endosome membrane
UVRAG, ATG4C, EPG5, ATG2B, ATG2A, WIPI2, ATG4A, WIPI1, RB1CC1, GABARAP, WDR45, AMBRA1, F7C0Z6_MACMU, NRBF2, ATG5, PIK3R4, WDR45B, ATG7, ATG16L1, F7HI62_MACMU, SQSTM1, ULK3, NBR1, MAP1LC3A, PIK3C3, ULK2, TRIM5, GABARAPL1, ATG4B, CALCOCO2, BECN1, LOC702827, MAP1LC3C, MAP1LC3B, ATG13, ATG14, TECPR2, ATG10, ATG12, ATG3, GABARAPL2, ATG4D, ATG101, BECN2, ULK1, LOC114675553 -> Autophagy, and Phagophore assembly site
UVRAG, ATG4C, ATG2B, ATG2A, WIPI2, ATG4A, WIPI1, RB1CC1, GABARAP, WDR45, AMBRA1, NRBF2, ATG5, PIK3R4, ATG7, ATG16L1, SQSTM1, ULK3, NBR1, MAP1LC3A, PIK3C3, ULK2, GABARAPL1, ATG4B, BECN1, LOC702827, MAP1LC3C, MAP1LC3B, ATG13, ATG14, ATG10, ATG12, ATG3, GABARAPL2, ATG4D, ATG101, BECN2, ULK1 -> Autophagy - other, and Phagophore assembly site membrane
UVRAG, WIPI2, ATG4A, RB1CC1, GABARAP, AMBRA1, NRBF2, ATG5, PIK3R4, ATG7, ATG16L1, SQSTM1, NBR1, MAP1LC3A, PIK3C3, ULK2, GABARAPL1, ATG4B, BECN1, LOC702827, MAP1LC3C, MAP1LC3B, ATG13, ATG14, ATG10, ATG12, ATG3, GABARAPL2, ATG4D, ATG101, BECN2, ULK1 -> Autophagy, and Phosphatidylinositol 3-kinase complex, class III
WIPI2, ATG4A, GABARAP, ATG5, ATG7, ATG16L1, SQSTM1, NBR1, MAP1LC3A, GABARAPL1, ATG4B, LOC702827, MAP1LC3C, MAP1LC3B, ATG10, ATG12, ATG3, GABARAPL2, ATG4D -> Autophagy, and Protein lipidation involved in autophagosome assembly
WIPI2, GABARAP, ATG5, ATG7, ATG16L1, SQSTM1, NBR1, MAP1LC3A, MAP1LC3C, MAP1LC3B, ATG10, ATG12, ATG3, GABARAPL2 -> Autophagy, and Protein lipidation involved in autophagosome assembly
WIPI2, GABARAP, ATG5, ATG7, ATG16L1, ATG12, ATG3 -> C-terminal protein lipidation, and Atg12 transferase activity
SQSTM1, NBR1, MAP1LC3A, MAP1LC3B, GABARAPL2 -> Cellular response to nitrogen levels, and Next to BRCA1, central domain
UVRAG, RB1CC1, AMBRA1, NRBF2, PIK3R4, PIK3C3, ULK2, BECN1, ATG13, ATG14, ATG101, BECN2, ULK1 -> Phosphatidylinositol 3-kinase complex, class III, and Atg1/ULK1 kinase complex
RB1CC1, NRBF2, PIK3R4, PIK3C3, ATG14, ULK1 -> Phosphatidylinositol 3-kinase complex, class III, and Atg1/ULK1 kinase complex
FBXO33, FBXO32, FBXO25, FBXL20, LRRC29 -> F-box only protein 25/32, and F-box only protein 33/F-box/LRR-repeat protein 12
FUNDC1, MFN1, MIEF1, TBC1D15, OPA1, TBC1D17, MFF, DNM1L, PGAM5, BNIP3, OMA1, BNIP3L, MAP1A, BCL2L13, MIEF2, MFN2, PINK1, USP30, FKBP8, CLDN15, MUL1, BCL2, FIS1, LOC114674310, FUNDC1-2 -> Mixed, incl. Positive regulation of mitochondrial fission, and Mitofusin family
